Protein biosynthesis > organelle machinery > plastidial ribosome > small ribosomal subunit proteome > component psRPS2
Triticum turgidum, MapMan bin assignment (PLAZA 5.0)

Identifier: 17.7.2.2.2
Parent bin: Protein biosynthesis > organelle machinery > plastidial ribosome > small ribosomal subunit proteome

Genes assigned to this bin (2):
- TRITD2Bv1G247520
- TRITD7Bv1G049390
